Organism: Longispora fulva. Proteins placed by automatic annotation (unreviewed entries).

Sub-pathway: L-cysteine from L-homocysteine and L-serine
Step 1 of 2: cystathionine beta-synthase (EC 4.2.1.22). Genes: IW245_005132 (A0A8J7GLH2)
  L-homocysteine + L-serine = L,L-cystathionine + H2O [RHEA:10112]

Pathway: L-cysteine biosynthesis (amino-acid biosynthesis) in Longispora fulva.
